Pathway: Histidine metabolism - Domibacillus sp. DTU_2020_1001157_1_SI_ALB_TIR_016
KEGG pathway dom00340
Organism: Domibacillus sp. DTU_2020_1001157_1_SI_ALB_TIR_016 (Prokaryotes > Bacteria > Bacilli > Domibacillus)
Derived from the reference map by orthology, which does not show that the pathway is active here.
Class: Metabolism > Amino acid metabolism

## Histidine biosynthesis, PRPP => histidine (module M00026, complete in this genome)
1) 5-Phospho-alpha-D-ribose 1-diphosphate <=> 1-(5-Phospho-D-ribosyl)-ATP. 1-(5-Phospho-D-ribosyl)-ATP + Diphosphate <=> ATP + 5-Phospho-alpha-D-ribose 1-diphosphate (R01071, EC 2.4.2.17). Catalysed by ATP phosphoribosyltransferase: hisG (RRU94_11175).
2) 1-(5-Phospho-D-ribosyl)-ATP => Phosphoribosyl-AMP. 1-(5-Phospho-D-ribosyl)-ATP + H2O <=> Phosphoribosyl-AMP + Diphosphate (R04035, EC 3.6.1.31). Catalysed by phosphoribosyl-AMP cyclohydrolase / phosphoribosyl-ATP pyrophosphohydrolase: hisIE (RRU94_11205).
3) Phosphoribosyl-AMP => 5-(5-Phospho-D-ribosylaminoformimino)-1-(5-phosphoribosyl)-imidazole-4-carboxamide. Phosphoribosyl-AMP + H2O <=> 5-(5-Phospho-D-ribosylaminoformimino)-1-(5-phosphoribosyl)-imidazole-4-carboxamide (R04037, EC 3.5.4.19). Catalysed by phosphoribosyl-AMP cyclohydrolase / phosphoribosyl-ATP pyrophosphohydrolase: hisIE.
4) 5-(5-Phospho-D-ribosylaminoformimino)-1-(5-phosphoribosyl)-imidazole-4-carboxamide <=> N-(5'-Phospho-D-1'-ribulosylformimino)-5-amino-1-(5''-phospho-D-ribosyl)-4-imidazolecarboxamide (R04640, EC 5.3.1.16). Catalysed by phosphoribosylformimino-5-aminoimidazole carboxamide ribotide isomerase: hisA (RRU94_11195).
5) N-(5'-Phospho-D-1'-ribulosylformimino)-5-amino-1-(5''-phospho-D-ribosyl)-4-imidazolecarboxamide => D-erythro-1-(Imidazol-4-yl)glycerol 3-phosphate. N-(5'-Phospho-D-1'-ribulosylformimino)-5-amino-1-(5''-phospho-D-ribosyl)-4-imidazolecarboxamide + L-Glutamine <=> D-erythro-1-(Imidazol-4-yl)glycerol 3-phosphate + 1-(5'-Phosphoribosyl)-5-amino-4-imidazolecarboxamide + L-Glutamate (R04558, EC 4.3.2.10). Catalysed by imidazole glycerol-phosphate synthase subunit HisF: hisF (RRU94_11200); imidazole glycerol-phosphate synthase subunit HisH: hisH (RRU94_11190).
6) D-erythro-1-(Imidazol-4-yl)glycerol 3-phosphate => 3-(Imidazol-4-yl)-2-oxopropyl phosphate. D-erythro-1-(Imidazol-4-yl)glycerol 3-phosphate <=> 3-(Imidazol-4-yl)-2-oxopropyl phosphate + H2O (R03457, EC 4.2.1.19). Catalysed by imidazoleglycerol-phosphate dehydratase: hisB (RRU94_11185).
7) 3-(Imidazol-4-yl)-2-oxopropyl phosphate <=> L-Histidinol phosphate. L-Histidinol phosphate + 2-Oxoglutarate <=> 3-(Imidazol-4-yl)-2-oxopropyl phosphate + L-Glutamate (R03243, EC 2.6.1.9). Catalysed by histidinol-phosphate aminotransferase: hisC (RRU94_15145).
8) L-Histidinol phosphate => L-Histidinol. L-Histidinol phosphate + H2O <=> L-Histidinol + Orthophosphate (R03013, EC 3.1.3.15). Catalysed by histidinol-phosphatase (PHP family): hisJ (RRU94_13215).
9) L-Histidinol => L-Histidinal. L-Histidinol + NAD+ <=> L-Histidinal + NADH + H+ (R03012, EC 1.1.1.23). Catalysed by histidinol dehydrogenase: hisD (RRU94_11180).
10) L-Histidinal => L-Histidine. L-Histidinal + H2O + NAD+ <=> L-Histidine + NADH + H+ (R01163, EC 1.1.1.23). Catalysed by histidinol dehydrogenase: hisD.

## Histidine degradation, histidine => N-formiminoglutamate => glutamate (module M00045, complete in this genome)
1) L-Histidine => Urocanate. L-Histidine <=> Urocanate + Ammonia (R01168, EC 4.3.1.3). Catalysed by histidine ammonia-lyase: hutH (RRU94_07230).
2) Urocanate => 4-Imidazolone-5-propanoate. 4-Imidazolone-5-propanoate <=> Urocanate + H2O (R02914, EC 4.2.1.49). Catalysed by urocanate hydratase: hutU (RRU94_07250).
3) 4-Imidazolone-5-propanoate => N-Formimino-L-glutamate. 4-Imidazolone-5-propanoate + H2O <=> N-Formimino-L-glutamate (R02288, EC 3.5.2.7). Catalysed by imidazolonepropionase: hutI (RRU94_07245).
4) N-Formimino-L-glutamate => N-Formyl-L-glutamate. Reaction R02286. No gene is listed for this step.
5) N-Formyl-L-glutamate => L-Glutamate. Reaction R00525. No gene is listed for this step.
Alternative to steps 4-5: N-Formimino-L-glutamate => L-Glutamate. N-Formimino-L-glutamate + H2O <=> L-Glutamate + Formamide (R02285, EC 3.5.3.8). Catalysed by formiminoglutamase: RRU94_07240.

## Modules complete in this genome
Histidine biosynthesis, PRPP => histidine (M00026)
Histidine degradation, histidine => N-formiminoglutamate => glutamate (M00045)
